# Fatty acid biosynthesis - Clostridium taeniosporum
KEGG pathway ctae00061
Organism: Clostridium taeniosporum (Prokaryotes > Bacteria > Clostridia > Clostridium)
Genes are placed on KEGG's reference pathway by orthology. The organism may not use every step.
Class: Metabolism > Lipid metabolism

Fatty acid biosynthesis, elongation (module M00083, complete in this genome):
Step 1: Acetyl-[acyl-carrier protein] + Malonyl-[acyl-carrier protein] => Acetoacetyl-[acp]. Acetyl-[acyl-carrier protein] + Malonyl-[acyl-carrier protein] <=> Acetoacetyl-[acp] + CO2 + Acyl-carrier protein (R04355, EC 2.3.1.179). Catalysed by 3-oxoacyl-[acyl-carrier-protein] synthase II: fabF (BGI42_05270).
Step 2: Acetoacetyl-[acp] <=> (3R)-3-Hydroxybutanoyl-[acyl-carrier protein]. (3R)-3-Hydroxybutanoyl-[acyl-carrier protein] + NADP+ <=> Acetoacetyl-[acp] + NADPH + H+ (R04533, EC 1.1.1.100). Catalysed by 3-oxoacyl-[acyl-carrier protein] reductase: BGI42_05035, BGI42_05265, BGI42_05310.
Step 3: (3R)-3-Hydroxybutanoyl-[acyl-carrier protein] <=> But-2-enoyl-[acyl-carrier protein]. (3R)-3-Hydroxybutanoyl-[acyl-carrier protein] <=> But-2-enoyl-[acyl-carrier protein] + H2O (R04428, EC 4.2.1.59). Catalysed by 3-hydroxyacyl-[acyl-carrier-protein] dehydratase: fabZ (BGI42_05280).
Step 4: But-2-enoyl-[acyl-carrier protein] <=> Butyryl-[acp]. Butyryl-[acp] + NAD+ <=> But-2-enoyl-[acyl-carrier protein] + NADH + H+ (R04429, EC 1.3.1.9). Catalysed by enoyl-[acyl-carrier protein] reductase II: BGI42_05255.
Step 5: Butyryl-[acp] + Malonyl-[acyl-carrier protein] => 3-Oxohexanoyl-[acp]. Butyryl-[acp] + Malonyl-[acyl-carrier protein] <=> 3-Oxohexanoyl-[acp] + CO2 + Acyl-carrier protein (R04952, EC 2.3.1.179). Catalysed by 3-oxoacyl-[acyl-carrier-protein] synthase II: fabF.
Step 6: 3-Oxohexanoyl-[acp] <=> (3R)-3-Hydroxyhexanoyl-[acyl-carrier protein]. (3R)-3-Hydroxyhexanoyl-[acyl-carrier protein] + NADP+ <=> 3-Oxohexanoyl-[acp] + NADPH + H+ (R04953, EC 1.1.1.100). Catalysed by 3-oxoacyl-[acyl-carrier protein] reductase: BGI42_05035, BGI42_05265, BGI42_05310.
Step 7: (3R)-3-Hydroxyhexanoyl-[acyl-carrier protein] <=> trans-Hex-2-enoyl-[acp]. (3R)-3-Hydroxyhexanoyl-[acyl-carrier protein] <=> trans-Hex-2-enoyl-[acp] + H2O (R04954, EC 4.2.1.59). Catalysed by 3-hydroxyacyl-[acyl-carrier-protein] dehydratase: fabZ.
Step 8: trans-Hex-2-enoyl-[acp] <=> Hexanoyl-[acp]. Hexanoyl-[acp] + NAD+ <=> trans-Hex-2-enoyl-[acp] + NADH + H+ (R04955, EC 1.3.1.9). Catalysed by enoyl-[acyl-carrier protein] reductase II: BGI42_05255.
Step 9: Hexanoyl-[acp] + Malonyl-[acyl-carrier protein] => 3-Oxooctanoyl-[acp]. Hexanoyl-[acp] + Malonyl-[acyl-carrier protein] <=> 3-Oxooctanoyl-[acp] + CO2 + Acyl-carrier protein (R04957, EC 2.3.1.179). Catalysed by 3-oxoacyl-[acyl-carrier-protein] synthase II: fabF.
Step 10: 3-Oxooctanoyl-[acp] <=> (3R)-3-Hydroxyoctanoyl-[acyl-carrier protein]. (3R)-3-Hydroxyoctanoyl-[acyl-carrier protein] + NADP+ <=> 3-Oxooctanoyl-[acp] + NADPH + H+ (R04536, EC 1.1.1.100). Catalysed by 3-oxoacyl-[acyl-carrier protein] reductase: BGI42_05035, BGI42_05265, BGI42_05310.
Step 11: (3R)-3-Hydroxyoctanoyl-[acyl-carrier protein] <=> trans-Oct-2-enoyl-[acp]. (3R)-3-Hydroxyoctanoyl-[acyl-carrier protein] <=> trans-Oct-2-enoyl-[acp] + H2O (R04537, EC 4.2.1.59). Catalysed by 3-hydroxyacyl-[acyl-carrier-protein] dehydratase: fabZ.
Step 12: trans-Oct-2-enoyl-[acp] <=> Octanoyl-[acp]. Octanoyl-[acp] + NAD+ <=> trans-Oct-2-enoyl-[acp] + NADH + H+ (R04958, EC 1.3.1.9). Catalysed by enoyl-[acyl-carrier protein] reductase II: BGI42_05255.
Step 13: Octanoyl-[acp] + Malonyl-[acyl-carrier protein] => 3-Oxodecanoyl-[acp]. Octanoyl-[acp] + Malonyl-[acyl-carrier protein] <=> 3-Oxodecanoyl-[acp] + CO2 + Acyl-carrier protein (R04960, EC 2.3.1.179). Catalysed by 3-oxoacyl-[acyl-carrier-protein] synthase II: fabF.
Step 14: 3-Oxodecanoyl-[acp] <=> (3R)-3-Hydroxydecanoyl-[acyl-carrier protein]. (3R)-3-Hydroxydecanoyl-[acyl-carrier protein] + NADP+ <=> 3-Oxodecanoyl-[acp] + NADPH (R04534, EC 1.1.1.100). Catalysed by 3-oxoacyl-[acyl-carrier protein] reductase: BGI42_05035, BGI42_05265, BGI42_05310.
Step 15: (3R)-3-Hydroxydecanoyl-[acyl-carrier protein] <=> trans-Dec-2-enoyl-[acp]. (3R)-3-Hydroxydecanoyl-[acyl-carrier protein] <=> trans-Dec-2-enoyl-[acp] + H2O (R04535, EC 4.2.1.59). Catalysed by 3-hydroxyacyl-[acyl-carrier-protein] dehydratase: fabZ.
Step 16: trans-Dec-2-enoyl-[acp] <=> Decanoyl-[acp]. Decanoyl-[acp] + NAD+ <=> trans-Dec-2-enoyl-[acp] + NADH + H+ (R04961, EC 1.3.1.9). Catalysed by enoyl-[acyl-carrier protein] reductase II: BGI42_05255.
Step 17: Decanoyl-[acp] + Malonyl-[acyl-carrier protein] => 3-Oxododecanoyl-[acp]. Decanoyl-[acp] + Malonyl-[acyl-carrier protein] <=> 3-Oxododecanoyl-[acp] + CO2 + Acyl-carrier protein (R04963, EC 2.3.1.179). Catalysed by 3-oxoacyl-[acyl-carrier-protein] synthase II: fabF.
Step 18: 3-Oxododecanoyl-[acp] <=> (3R)-3-Hydroxydodecanoyl-[acyl-carrier protein]. (3R)-3-Hydroxydodecanoyl-[acyl-carrier protein] + NADP+ <=> 3-Oxododecanoyl-[acp] + NADPH + H+ (R04964, EC 1.1.1.100). Catalysed by 3-oxoacyl-[acyl-carrier protein] reductase: BGI42_05035, BGI42_05265, BGI42_05310.
Step 19: (3R)-3-Hydroxydodecanoyl-[acyl-carrier protein] <=> trans-Dodec-2-enoyl-[acp]. (3R)-3-Hydroxydodecanoyl-[acyl-carrier protein] <=> trans-Dodec-2-enoyl-[acp] + H2O (R04965, EC 4.2.1.59). Catalysed by 3-hydroxyacyl-[acyl-carrier-protein] dehydratase: fabZ.
Step 20: trans-Dodec-2-enoyl-[acp] <=> Dodecanoyl-[acyl-carrier protein]. Dodecanoyl-[acyl-carrier protein] + NAD+ <=> trans-Dodec-2-enoyl-[acp] + NADH + H+ (R04724, EC 1.3.1.9). Catalysed by enoyl-[acyl-carrier protein] reductase II: BGI42_05255.
Step 21: Dodecanoyl-[acyl-carrier protein] + Malonyl-[acyl-carrier protein] => 3-Oxotetradecanoyl-[acp]. Dodecanoyl-[acyl-carrier protein] + Malonyl-[acyl-carrier protein] <=> 3-Oxotetradecanoyl-[acp] + CO2 + Acyl-carrier protein (R04726, EC 2.3.1.179). Catalysed by 3-oxoacyl-[acyl-carrier-protein] synthase II: fabF.
Step 22: 3-Oxotetradecanoyl-[acp] <=> (3R)-3-Hydroxytetradecanoyl-[acyl-carrier protein]. (3R)-3-Hydroxytetradecanoyl-[acyl-carrier protein] + NADP+ <=> 3-Oxotetradecanoyl-[acp] + NADPH + H+ (R04566, EC 1.1.1.100). Catalysed by 3-oxoacyl-[acyl-carrier protein] reductase: BGI42_05035, BGI42_05265, BGI42_05310.
Step 23: (3R)-3-Hydroxytetradecanoyl-[acyl-carrier protein] <=> trans-Tetradec-2-enoyl-[acp]. (3R)-3-Hydroxytetradecanoyl-[acyl-carrier protein] <=> trans-Tetradec-2-enoyl-[acp] + H2O (R04568, EC 4.2.1.59). Catalysed by 3-hydroxyacyl-[acyl-carrier-protein] dehydratase: fabZ.
Step 24: trans-Tetradec-2-enoyl-[acp] <=> Tetradecanoyl-[acp]. Tetradecanoyl-[acp] + NAD+ <=> trans-Tetradec-2-enoyl-[acp] + NADH + H+ (R04966, EC 1.3.1.9). Catalysed by enoyl-[acyl-carrier protein] reductase II: BGI42_05255.
Step 25: Tetradecanoyl-[acp] + Malonyl-[acyl-carrier protein] => 3-Oxohexadecanoyl-[acp]. Tetradecanoyl-[acp] + Malonyl-[acyl-carrier protein] <=> 3-Oxohexadecanoyl-[acp] + CO2 + Acyl-carrier protein (R04968, EC 2.3.1.179). Catalysed by 3-oxoacyl-[acyl-carrier-protein] synthase II: fabF.
Step 26: 3-Oxohexadecanoyl-[acp] <=> (3R)-3-Hydroxypalmitoyl-[acyl-carrier protein]. (3R)-3-Hydroxypalmitoyl-[acyl-carrier protein] + NADP+ <=> 3-Oxohexadecanoyl-[acp] + NADPH + H+ (R04543, EC 1.1.1.100). Catalysed by 3-oxoacyl-[acyl-carrier protein] reductase: BGI42_05035, BGI42_05265, BGI42_05310.
Step 27: (3R)-3-Hydroxypalmitoyl-[acyl-carrier protein] <=> trans-Hexadec-2-enoyl-[acp]. (3R)-3-Hydroxypalmitoyl-[acyl-carrier protein] <=> trans-Hexadec-2-enoyl-[acp] + H2O (R04544, EC 4.2.1.59). Catalysed by 3-hydroxyacyl-[acyl-carrier-protein] dehydratase: fabZ.
Step 28: trans-Hexadec-2-enoyl-[acp] <=> Hexadecanoyl-[acp]. Hexadecanoyl-[acp] + NAD+ <=> trans-Hexadec-2-enoyl-[acp] + NADH + H+ (R04969, EC 1.3.1.9). Catalysed by enoyl-[acyl-carrier protein] reductase II: BGI42_05255.

Fatty acid biosynthesis, initiation (module M00082, complete in this genome):
Step 1: Acetyl-CoA <=> Malonyl-CoA. ATP + Acetyl-CoA + HCO3- <=> ADP + Orthophosphate + Malonyl-CoA (R00742, EC 6.4.1.2). Catalysed by acetyl-CoA carboxylase, biotin carboxylase subunit: accC (BGI42_05285); acetyl-CoA carboxylase carboxyl transferase subunit alpha: BGI42_05295; acetyl-CoA carboxylase carboxyl transferase subunit beta: BGI42_05290; acetyl-CoA carboxylase biotin carboxyl carrier protein: accB (BGI42_05275).
Step 2: Malonyl-CoA => Malonyl-[acyl-carrier protein]. Malonyl-CoA + Acyl-carrier protein <=> CoA + Malonyl-[acyl-carrier protein] (R01626, EC 2.3.1.39). Catalysed by [acyl-carrier-protein] S-malonyltransferase: fabD (BGI42_05260).
Step 3: From the substrate of step 1: Acetyl-CoA => Acetyl-[acyl-carrier protein]. Reaction R01624. No gene is listed for this step.
Step 4: Acetyl-[acyl-carrier protein] + Malonyl-[acyl-carrier protein] => Acetoacetyl-[acp]. Reaction R04355 (fabF), as in step 1 of module M00083.
Alternative to steps 3-4: Acetyl-CoA + Malonyl-[acyl-carrier protein] => Acetoacetyl-[acp]. Acetyl-CoA + Malonyl-[acyl-carrier protein] <=> Acetoacetyl-[acp] + CoA + CO2 (R10707, EC 2.3.1.180). Catalysed by 3-oxoacyl-[acyl-carrier-protein] synthase III: BGI42_05245, BGI42_03235.

Further reactions:
Acyl-[acyl-carrier protein] + Malonyl-[acyl-carrier protein] => 3-Oxoacyl-[acyl-carrier protein]. Acyl-[acyl-carrier protein] + Malonyl-[acyl-carrier protein] <=> 3-Oxoacyl-[acyl-carrier protein] + CO2 + Acyl-carrier protein (R02768, EC 2.3.1.179). Catalysed by 3-oxoacyl-[acyl-carrier-protein] synthase II: fabF.
3-Oxoacyl-[acyl-carrier protein] <=> (3R)-3-Hydroxyacyl-[acyl-carrier protein]. (3R)-3-Hydroxyacyl-[acyl-carrier protein] + NADP+ <=> 3-Oxoacyl-[acyl-carrier protein] + NADPH + H+ (R02767, EC 1.1.1.100). Catalysed by 3-oxoacyl-[acyl-carrier protein] reductase: BGI42_05035, BGI42_05265, BGI42_05310.
(3R)-3-Hydroxyacyl-[acyl-carrier protein] <=> trans-2,3-Dehydroacyl-[acyl-carrier protein]. (3R)-3-Hydroxyacyl-[acyl-carrier protein] <=> trans-2,3-Dehydroacyl-[acyl-carrier protein] + H2O (R10208, EC 4.2.1.59). Catalysed by 3-hydroxyacyl-[acyl-carrier-protein] dehydratase: fabZ.
trans-2,3-Dehydroacyl-[acyl-carrier protein] <=> Acyl-[acyl-carrier protein]. Acyl-[acyl-carrier protein] + NAD+ <=> trans-2,3-Dehydroacyl-[acyl-carrier protein] + NADH + H+ (R01403, EC 1.3.1.9). Catalysed by enoyl-[acyl-carrier protein] reductase II: BGI42_05255.
Hexadecanoyl-[acp] + Malonyl-[acyl-carrier protein] => 3-Oxostearoyl-[acp]. Hexadecanoyl-[acp] + Malonyl-[acyl-carrier protein] <=> 3-Oxostearoyl-[acp] + Acyl-carrier protein + CO2 (R07762, EC 2.3.1.179). Catalysed by 3-oxoacyl-[acyl-carrier-protein] synthase II: fabF.
3-Oxostearoyl-[acp] <=> (3R)-3-Hydroxyoctadecanoyl-[acyl-carrier protein]. 3-Oxostearoyl-[acp] + NADPH + H+ <=> (3R)-3-Hydroxyoctadecanoyl-[acyl-carrier protein] + NADP+ (R07763, EC 1.1.1.100). Catalysed by 3-oxoacyl-[acyl-carrier protein] reductase: BGI42_05035, BGI42_05265, BGI42_05310.
(3R)-3-Hydroxyoctadecanoyl-[acyl-carrier protein] <=> (2E)-Octadecenoyl-[acp]. (3R)-3-Hydroxyoctadecanoyl-[acyl-carrier protein] <=> (2E)-Octadecenoyl-[acp] + H2O (R07764, EC 2.3.1.-, 4.2.1.-). Catalysed by 3-hydroxyacyl-[acyl-carrier-protein] dehydratase: fabZ.
(2E)-Octadecenoyl-[acp] <=> Octadecanoyl-[acyl-carrier protein]. (2E)-Octadecenoyl-[acp] + NADH + H+ <=> Octadecanoyl-[acyl-carrier protein] + NAD+ (R07765, EC 1.3.1.9). Catalysed by enoyl-[acyl-carrier protein] reductase II: BGI42_05255.

Other genes on the map:
acpP (BGI42_05250): acyl carrier protein [K02078]
acpP (BGI42_05675): acyl carrier protein [K02078]

Modules complete in this genome:
Fatty acid biosynthesis, initiation (M00082)
Fatty acid biosynthesis, elongation (M00083)
